Organism: Brassica oleracea
Source: MapMan bin assignment (PLAZA 5.0)

Genes assigned to this bin (3):
- BolC2t11000H
- BolC7t43700H
- BolC9t55862H

MapMan bin: Phytohormone action > abscisic acid > perception and signalling > signal transducer (RHA2)
Identifier: 11.1.2.3
Parent bin: Phytohormone action > abscisic acid > perception and signalling
